EMBL GEMs Robiginitalea biformata HTCC2501, a genome-scale metabolic model of Robiginitalea biformata HTCC2501: subsystems with one or two reactions
The model file names no subsystems; reactions are grouped by the subsystem or pathway that their identifiers have in BiGG, VMH, KEGG or MetaCyc, so a group may be only a fragment of its pathway.

Ubiquinone and other terpenoid-quinone biosynthesis
- 2-Oxoglutarate + H+ + Isochorismate => 2-Succinyl-6-hydroxy-2,4-cyclohexadiene-1-carboxylate + CO2 + Pyruvate in the cytosol. 2 succinyl 6 hydroxy 2 4 cyclohexadiene 1 carboxylate synthase (EC 2.2.1.9, 2.5.1.64, 4.1.1.71), encoded by WP_015755109.1.

Aromatic Compounds Degradation, B Ketoadipate pathway
- Succinyl-CoA + 3-Oxoadipate => 3-Oxoadipyl-CoA + Succinate in the cytosol. 3-oxoadipate CoA-transferase (EC 2.8.3.6), no gene assigned.
- 3-Dehydroshikimate => H2O + 3,4-Dihydroxybenzoate in the cytosol. Dehydroshikimate dehydratase (EC 4.2.1.118), encoded by WP_015754376.1.

Benzoate degradation
- CoA + 3-Oxoadipyl-CoA => Acetyl-CoA + Succinyl-CoA in the cytosol. 3-oxoadipyl-CoA thiolase (EC 2.3.1.174), encoded by WP_015754563.1.

Urea cycle and metabolism of amino groups
- 4-Aminobutanal + H2O + NADP+ => 4-Aminobutanoate + 2 H+ + NADPH in the cytosol. 4-Aminobutyraldehyde:NAD+ oxidoreductase (EC 1.2.1.3), no gene assigned.

Aminosugars metabolism
- N-Acetyl-D-glucosamine 6-phosphate <=> N-Acetyl-D-glucosamine 1-phosphate in the cytosol. Phosphoacetylglucosamine mutase (EC 5.4.2.3), no gene assigned.

Nucleotides
- DAMP + DATP <=> 2 DADP in the cytosol. Adenylate kinase (d form), encoded by WP_015753932.1.
- ATP + H+ + Sulfate => Adenosine 5'-phosphosulfate + Diphosphate in the cytosol. Sulfate adenylyltransferase (EC 2.7.7.4), encoded by WP_015754623.1 and WP_041327171.1.

IMP Biosynthesis
- 5-amino-1-(5-phospho-D-ribosyl)imidazole + CO2 <=> 5-amino-1-(5-phospho-D-ribosyl)imidazole-4-carboxylate + H+ in the cytosol. Phosphoribosylaminoimidazole carboxylase (EC 4.1.1.21), encoded by WP_015753930.1 and WP_015753931.1.

Stickland Reaction
- 2-Oxoglutarate + D-Alanine <=> D-Glutamate + Pyruvate in the cytosol. D-alanine transaminase (EC 2.6.1.21), encoded by WP_015754112.1.

Glycerolipid metabolism
- D-Glyceraldehyde + H+ + NADPH => Glycerol + NADP+ in the cytosol. Alcohol dehydrogenase  glycerol  NADP (EC 1.1.1.72), encoded by WP_015753573.1 or WP_041327049.1.

1 2 Propanediol Catabolism
- H+ + NADH + Propanal <=> NAD+ + 1-Propanol in the cytosol. Alcohol dehydrogenase Propanal (EC 1.1.1.202), no gene assigned.

Phenylalanine, tyrosine and tryptophan biosynthesis
- Chorismate + Ammonium => Anthranilate + H+ + H2O + Pyruvate in the cytosol. Anthranilate synthase 2 (EC 4.1.3.27), encoded by WP_015755633.1 and WP_015755634.1.

Transport, ABC system
- ATP [cytosol] + H2O [cytosol] + Choline sulfate [periplasm] => ADP [cytosol] + H+ [cytosol] + Phosphate [cytosol] + Choline sulfate [cytosol]. Choline sulfate ABC transporter, no gene assigned.

Alternate Carbon and Nitrogen source, Amines and Polyamines Metabolism
- H2O + Choline sulfate => Choline + H+ + Sulfate in the cytosol. CHOLINE-SULFATASE-RXN (EC 3.1.6.6), encoded by WP_015754117.1.

Membrane bioenergetics
- 2 H+ [cytosol] + 0.5 O2 [cytosol] + Menaquinol 7 [cytosol] => H2O [cytosol] + 2 H+ [extracellular space] + Menaquinone 7 [cytosol]. Menaquinol oxidase  71 protons, no gene assigned.
- H+ + NADH + Menaquinone 7 => NAD+ + Menaquinol 7 in the cytosol. NADH dehydrogenase  Menaquinone 7  no proton, encoded by WP_015755755.1.

Purine metabolism
- ATP + Deoxyadenosine => ADP + DAMP + H+ in the cytosol. Deoxyadenosine kinase (EC 2.7.1.76), encoded by WP_041327941.1.
- ATP + Deoxyguanosine => ADP + DGMP + H+ in the cytosol. Deoxyguanosine kinase (EC 2.7.1.113, 2.7.1.145, 2.7.1.74), encoded by WP_012813599.1.

Other Amino Acid Metabolism
- D-Alanine + H2O + O2 => Hydrogen peroxide + Ammonium + Pyruvate in the cytosol. D amino acid oxidase (EC 1.4.3.3), encoded by WP_015753789.1.
- L-Alanine + Reduced glutathione => Cys-Gly + 5 L Glutamyl L alanine in the cytosol. G glutamyltransferase (EC 2.3.2.2), encoded by WP_015754878.1.

UTP/CTP de novo Synthesis
- (S)-Dihydroorotate + Menaquinone 6 <=> Orotate + Menaquinol 6 in the cytosol. DHORD3 (EC 1.3.3.1), encoded by WP_015754236.1.

Tetrahydrobiopterin
- H+ + NADH + 6,7-Dihydrobiopterin => NAD+ + Tetrahydrobiopterin in the cytosol. 6,7-dihydropteridine reductase (EC 1.5.1.34), encoded by WP_015754815.1.

Polyprenyl Metabolism
- Farnesyl diphosphate + 7 Isopentenyl diphosphate => 7 Diphosphate + All trans Decaprenyl diphosphate in the cytosol. Decaprenyl synthase (EC 2.5.1.91), encoded by WP_015755848.1.
- Isopentenyl diphosphate + All trans Decaprenyl diphosphate => Diphosphate + Undecaprenyl diphosphate in the cytosol. Undecaprenyl-diphosphate synthase, encoded by WP_015755848.1.

Cellulose Metabolism
- 124 H2O + Celluose (n=500 repeating units, beta-1,4 glc) => 125 Cellulose (n=4 repeating units) in the extracellular space. Endoglucanase (beta-1,4 glc) (extracellular), encoded by WP_015753848.1.

Glycolysis
- FAD [cytosol] + D-Gluconate [periplasm] <=> FADH2 [cytosol] + 2-Dehydro-D-gluconate [periplasm]. GADktpp (EC 1.1.99.3), encoded by WP_015753126.1 and WP_015755495.1.

Galactose metabolism
- Alpha-D-Galactose 1-phosphate + H+ + UTP <=> Diphosphate + UDPgalactose in the cytosol. Galactose 1 phosphate uridylyltransferase (EC 2.7.7.64), no gene assigned.

Glycine, serine and threonine metabolism
- Glycine + H+ + Lipoylprotein => CO2 + S Aminomethyldihydrolipoylprotein in the cytosol. Glycine-cleavage complex (EC 1.4.4.2), encoded by WP_015753924.1.

One carbon pool by folate
- 5,6,7,8-Tetrahydrofolate + S Aminomethyldihydrolipoylprotein => 5,10-Methylenetetrahydrofolate + Ammonium + Dihydrolipolprotein in the cytosol. Glycine cleavage complex (EC 2.1.2.10), encoded by WP_015754552.1 or (WP_012813645.1 and WP_015754552.1).

Membrane Metabolism
- 5 L Glutamyl L alanine => L-Alanine + 5-Oxoproline in the cytosol. GGLUCT2, no gene assigned.

Xylan Metabolism
- H2O + Xylan (4 backbone units, 1 glcur side chain) <=> D-Glucuronate + Xylotetraose in the cytosol. Alpha-glucuronidase, de-branching xylan, encoded by WP_012813829.1.
- 3 H2O + Xylotetraose <=> 4 D-Xylose in the cytosol. Exo-xylosidase, no gene assigned.

Glyoxylate and dicarboxylate metabolism
- Glycine + H2O + O2 => Glyoxylate + Hydrogen peroxide + Ammonium in the cytosol. Glycine oxidase (EC 1.4.3.19, 1.4.3.3), encoded by WP_015753789.1.
- Glyoxylate + L-Serine <=> Glycine + Hydroxypyruvate in the cytosol. Serine-glyoxilate aminotransferase (EC 2.6.1.45), no gene assigned.

Calvin cycle/Pentose phosphate pathway
- (R)-S-Lactoylglutathione <=> Reduced glutathione + Methylglyoxal in the cytosol. Glyoxalase I; Ni-dependent (EC 4.4.1.5), encoded by WP_015755226.1.

Terpenoid backbone biosynthesis
- Hydroxymethylglutaryl CoA => Acetoacetate + Acetyl-CoA in the cytosol. Hydroxymethylglutaryl-CoA lyase (EC 4.1.3.4), encoded by WP_015754239.1.

Citrate cycle (TCA cycle)
- Isocitrate + NAD+ <=> 2-Oxoglutarate + CO2 + NADH in the cytosol. Isocitrate dehydrogenase (NAD) (EC 1.1.1.41), no gene assigned.

Fatty acid elongation
- Acetyl-CoA + 20 H+ + 7 Malonyl-CoA + 14 NADPH => 7 CO2 + 8 CoA + 6 H2O + Hexadecanoate (n-C16:0) + 14 NADP+ in the cytosol. B-ketoacyl synthetase (palmitate, n-C16:0) (EC 2.3.1.85), encoded by WP_015753492.1 and WP_041327432.1.

Respiratory chain
- D-Lactate + Menaquinone 6 => Pyruvate + Menaquinol 6 in the cytosol. LDH D1, encoded by WP_015754886.1.

Laminarine Metabolism
- 14 H2O + Laminarin (n=30 repeat units, beta -1,3 glc) => 15 Laminaribiose in the extracellular space. Laminarinase (extracellular), encoded by WP_015754862.1.

Starch and sucrose metabolism
- H2O + Maltose => 2 D-Glucose in the cytosol. Alpha glucosidase (EC 3.2.1.20), encoded by WP_015753706.1 or WP_015754502.1.
- Maltose + Phosphate => D-Glucose + Beta D Glucose 1 phosphate in the cytosol. Maltose phosphorylase (EC 2.4.1.8), encoded by WP_015753704.1.

Other
- H+ + Ammonia <=> Ammonium in the cytosol. Ammomnium proton dissociation, spontaneous (no gene).

Biomass and maintenance functions
- ATP + H2O => ADP + H+ + Phosphate in the cytosol. Nucleoside-triphosphatase (ATP) (EC 3.6.4.9), encoded by WP_015755658.1 or WP_015755800.1 or WP_041327230.1.
- ATP + H2O => ADP + H+ + Phosphate in the cytosol. ATP maintenance requirement (EC 3.6.1.15, 3.6.1.3, 3.6.1.5), spontaneous (no gene).

Glutathione metabolism
- ATP + 2 H2O + 5-Oxoproline => ADP + L-Glutamate + H+ + Phosphate in the cytosol. 5-Oxoproline amidohydrolase (ATP-hydrolysing) (ir) (EC 3.5.2.9), no gene assigned.

Gluconeogenesis
- H+ + Pyruvate + Lipoamide => CO2 + S-Acetyldihydrolipoamide in the cytosol. Pyruvate dehydrogenase (lipoamide) (EC 1.2.4.1), encoded by WP_015754497.1.
- CoA + S-Acetyldihydrolipoamide <=> Acetyl-CoA + Dihydrolipoamide in the cytosol. Pyruvate dehydrogenase (dihydrolipoamide) reversible (EC 2.3.1.12), no gene assigned.

Homogentisate Pathway
- O2 + L-Phenylalanine + Tetrahydrobiopterin => H2O + L-Tyrosine + 6,7-Dihydrobiopterin in the cytosol. L-Phenylalanine,tetrahydrobiopterin:oxygen oxidoreductase (4-hydroxylating) Phenylalanine, tyrosine and tryptophan biosynthesis EC:1.14.16.1, encoded by WP_015753829.1.

Fatty Acid Metabolism
- H2O + Phosphatidylethanolamine (dihexadecanoyl, n-C16:0) => 2-Acyl-sn-glycero-3-phosphoethanolamine (n-C16:0) + H+ + Hexadecanoate (n-C16:0) in the cytosol. PLIPA1E160 (EC 3.1.1.32), no gene assigned.
- H2O + Phosphatidylethanolamine (dioctadecanoyl, n-C18:0) => 2-Acyl-sn-glycero-3-phosphoethanolamine (n-C18:0) + H+ + Octadecanoate (n-C18:0) in the cytosol. PLIPA1E180 (EC 3.1.1.32), no gene assigned.

Propanoate metabolism
- ATP + Bicarbonate + Propanoyl-CoA => ADP + H+ + (S)-Methylmalonyl-CoA + Phosphate in the cytosol. Propionyl-CoA carboxylase (EC 6.4.1.3), encoded by WP_015755511.1 or (WP_015755095.1 and WP_015755513.1) or (WP_015755511.1 and WP_015755513.1).

Respiration
- ATP + Diphosphate => ADP + Inorganic triphosphate in the cytosol. Polyphosphate kinase, encoded by WP_015754214.1 or WP_015754524.1.
- ATP + Phosphate => ADP + Diphosphate in the cytosol. Polyphosphate kinase, encoded by WP_015754214.1 or WP_015754524.1.

Redox Metabolism
- Hydrogen peroxide + Methanol => Formaldehyde + 2 H2O in the cytosol. Peroxidase (multiple substrates) (EC 1.11.1.7), encoded by WP_015753884.1.

Vitamin B6 metabolism
- O2 + Pyridoxine => Hydrogen peroxide + Pyridoxal in the cytosol. Pyridoxine oxidase (EC 1.4.3.5), encoded by WP_015754522.1 or WP_015754556.1.

Pyridoxine Metabolism
- 2 Hydrogen peroxide + Pyridoxamine => 2 H2O + Ammonium + 0.5 O2 + Pyridoxal in the cytosol. Pyridoxal oxidase (EC 1.4.3.5), encoded by WP_015754522.1.

Pentose and glucuronate interconversions
- H+ [extracellular space] + Ribitol [extracellular space] => H+ [cytosol] + Ribitol [cytosol]. Ribitol transport in via proton symporter, no gene assigned.
- NAD+ + Ribitol <=> H+ + NADH + D-Ribulose in the cytosol. Ribitol dehydrogenase (EC 1.1.1.56), encoded by WP_015755129.1.

Fructose and mannose metabolism
- H+ [extracellular space] + L-Rhamnose [extracellular space] => H+ [cytosol] + L-Rhamnose [cytosol]. L-rhamnose transport via proton symport, no gene assigned.

Phosphate and sulfur
- 4 H+ + 3 NADPH + Sulfite => 3 H2O + Hydrogen sulfide + 3 NADP+ in the cytosol. Sulfite reductase  NADPH2 (EC 1.8.1.2), encoded by WP_015753874.1.

Sulfur metabolism
- 3 Menaquinol 8 [cytosol] + 2 H+ [periplasm] + Sulfite [periplasm] => 3 Menaquinone 8 [cytosol] + 3 H2O [periplasm] + Hydrogen sulfide [periplasm]. Sulfite reductase (menaquinol) periplasmic, no gene assigned.

Cofactor and Prosthetic Group Metabolism
- Hydrogen peroxide + Reduced thioredoxin => 2 H2O + Oxidized thioredoxin in the cytosol. Hydrogen peroxide reductase (thioredoxin) (EC 1.11.1.16), encoded by (WP_012813676.1 and WP_015755056.1) or (WP_015755056.1 and WP_041326875.1).

UREA CYCLE
- 2 H+ + H2O + Urea => CO2 + 2 Ammonium in the cytosol. Urease (EC 3.5.1.5), no gene assigned.

Aromatic Compounds Degradation, Toluene Pathway
- H+ + NADH + O2 + Toluene => H2O + NAD+ + Benzyl alcohol in the cytosol. Toluene monooxygenase  pWW0 (EC 1.14.13, 1.14.13.), no gene assigned.